Organism: Glycine soja
Source: PlantRegMap
Method: promoter scan with the factor's binding motif, no further support

Genes with the motif in their promoter (336):
glysoja_011805, glysoja_035691, glysoja_007793, glysoja_011524, glysoja_041385, glysoja_018063, glysoja_045852, glysoja_006712, glysoja_034629, glysoja_037131, glysoja_037647, glysoja_014785, glysoja_048144, glysoja_037947, glysoja_024274, glysoja_048462, glysoja_023560, glysoja_009411, glysoja_038803, glysoja_006089, glysoja_008936, glysoja_044053, glysoja_047842, glysoja_032309, glysoja_003131,
glysoja_031927, glysoja_049838, glysoja_017313, glysoja_041085, glysoja_008459, glysoja_031030, glysoja_043004, glysoja_032574, glysoja_015819, glysoja_036163, glysoja_047844, glysoja_002025, glysoja_022026, glysoja_002893, glysoja_044426, glysoja_041370, glysoja_041789, glysoja_012351, glysoja_009812, glysoja_040539, glysoja_037629, glysoja_030968, glysoja_000108, glysoja_002347, glysoja_043874,
glysoja_041556, glysoja_007165, glysoja_037173, glysoja_047153, glysoja_044622, glysoja_022566, glysoja_007676, glysoja_049496, glysoja_042410, glysoja_046586, glysoja_006081, glysoja_003021, glysoja_018189, glysoja_049708, glysoja_004141, glysoja_036437, glysoja_029843, glysoja_050334, glysoja_010574, glysoja_040520, glysoja_048694, glysoja_037455, glysoja_034509, glysoja_000094, glysoja_007965,
glysoja_035236, glysoja_039750, glysoja_006702, glysoja_020299, glysoja_044968, glysoja_003738, glysoja_027636, glysoja_034591, glysoja_032703, glysoja_017102, glysoja_041984, glysoja_027840, glysoja_010871, glysoja_028814, glysoja_002093, glysoja_042852, glysoja_008614, glysoja_012299, glysoja_022300, glysoja_014296, glysoja_018752, glysoja_048245, glysoja_026399, glysoja_010586, glysoja_025810,
glysoja_037342, glysoja_017390, glysoja_043399, glysoja_017708, glysoja_013826, glysoja_003997, glysoja_024773, glysoja_035793, glysoja_010945, glysoja_019808, glysoja_046258, glysoja_040829, glysoja_048260, glysoja_013044, glysoja_008984, glysoja_018364, glysoja_034279, glysoja_019094, glysoja_036504, glysoja_038967, glysoja_046256, glysoja_012037, glysoja_025775, glysoja_012305, glysoja_040939,
glysoja_017930, glysoja_050252, glysoja_021020, glysoja_023141, glysoja_003836, glysoja_037458, glysoja_048912, glysoja_033229, glysoja_000298, glysoja_047814, glysoja_036833, glysoja_037202, glysoja_005162, glysoja_001081, glysoja_039347, glysoja_034389, glysoja_049489, glysoja_018031, glysoja_040700, glysoja_029409, glysoja_034363, glysoja_014968, glysoja_036094, glysoja_006389, glysoja_005875,
glysoja_031921, glysoja_005927, glysoja_024490, glysoja_019382, glysoja_022385, glysoja_028418, glysoja_035544, glysoja_042959, glysoja_016586, glysoja_018064, glysoja_007577, glysoja_039120, glysoja_040130, glysoja_005449, glysoja_009356, glysoja_025078, glysoja_001663, glysoja_048924, glysoja_003614, glysoja_003671, glysoja_003900, glysoja_002568, glysoja_035594, glysoja_032376, glysoja_007804,
glysoja_001802, glysoja_021938, glysoja_000992, glysoja_016928, glysoja_020638, glysoja_010972, glysoja_048570, glysoja_037217, glysoja_014974, glysoja_018162, glysoja_006728, glysoja_026357, glysoja_041421, glysoja_023957, glysoja_047733, glysoja_037602, glysoja_050174, glysoja_021407, glysoja_001644, glysoja_033082, glysoja_036658, glysoja_021325, glysoja_003954, glysoja_010440, glysoja_030418,
glysoja_004889, glysoja_044574, glysoja_044296, glysoja_042735, glysoja_017287, glysoja_028813, glysoja_030758, glysoja_016476, glysoja_016824, glysoja_008218, glysoja_028541, glysoja_017389, glysoja_028724, glysoja_014213, glysoja_041629, glysoja_036814, glysoja_021759, glysoja_021720, glysoja_043422, glysoja_024863, glysoja_049827, glysoja_005608, glysoja_010593, glysoja_017456, glysoja_037424,
glysoja_048540, glysoja_001510, glysoja_014027, glysoja_029860, glysoja_049650, glysoja_023637, glysoja_020231, glysoja_017100, glysoja_047837, glysoja_039697, glysoja_049025, glysoja_019664, glysoja_005441, glysoja_035906, glysoja_027654, glysoja_025131, glysoja_004367, glysoja_023674, glysoja_032180, glysoja_008490, glysoja_038532, glysoja_018188, glysoja_044685, glysoja_044895, glysoja_000443,
glysoja_002538, glysoja_023365, glysoja_038065, glysoja_003921, glysoja_017225, glysoja_005152, glysoja_045726, glysoja_041021, glysoja_043982, glysoja_023986, glysoja_009095, glysoja_026443, glysoja_003604, glysoja_049343, glysoja_013986, glysoja_044408, glysoja_044129, glysoja_024754, glysoja_011789, glysoja_026749, glysoja_019950, glysoja_010391, glysoja_045121, glysoja_029733, glysoja_036852,
glysoja_043411, glysoja_046887, glysoja_027911, glysoja_039435, glysoja_022660, glysoja_050148, glysoja_046177, glysoja_026940, glysoja_041672, glysoja_037565, glysoja_032413, glysoja_001908, glysoja_050286, glysoja_037381, glysoja_040674, glysoja_046385, glysoja_037672, glysoja_005032, glysoja_042783, glysoja_042126, glysoja_034840, glysoja_027635, glysoja_002140, glysoja_046537, glysoja_041467,
glysoja_043519, glysoja_013048, glysoja_035400, glysoja_033825, glysoja_049975, glysoja_039886, glysoja_024809, glysoja_046275, glysoja_030852, glysoja_002214, glysoja_010428, glysoja_031459, glysoja_008340, glysoja_013275, glysoja_040893, glysoja_037706, glysoja_012481, glysoja_045036, glysoja_031484, glysoja_011436, glysoja_016189, glysoja_012001, glysoja_044258, glysoja_025768, glysoja_031449,
glysoja_049142, glysoja_040034, glysoja_007357, glysoja_016090, glysoja_019864, glysoja_019749, glysoja_048604, glysoja_011499, glysoja_003115, glysoja_016026, glysoja_009506

Regulon: glysoja_038467 targets
